Organism: Durio zibethinus
Source: MapMan bin assignment (PLAZA 5.0)

Voltage-gated anion channel (16):
Duzib041G0640, Duzib052G1235, Duzib132G1002, Duzib132G1165, Duzib147G0029, Duzib147G1242, Duzib150G1048, Duzib168G0237, Duzib170G1146, Duzib187G0298, Duzib187G1487, Duzib205G0126, Duzib248G1640, Duzib251G0096, Duzib264G0017, Duzib268G1439

Outer membrane porin (2):
Duzib041G0706, Duzib116G0384

Outer membrane porin (1):
Duzib147G1308

Outer membrane porin (4):
Duzib041G0269, Duzib093G1509, Duzib251G0511, Duzib116G0461

Outer membrane porin (2):
Duzib205G0343, Duzib084G0132

Outer membrane porin (3):
Duzib093G1712, Duzib106G0036, Duzib205G1594

MapMan bin: Solute transport > porins
Identifier: 24.4
Parent bin: Solute transport
Child terms with annotated genes: Solute transport > porins > voltage-gated anion channel (VDAC) (16); Solute transport > porins > outer membrane porin (OEP21) (2); Solute transport > porins > outer membrane porin (OEP23) (1); Solute transport > porins > outer membrane porin (OEP24) (4); Solute transport > porins > outer membrane porin (OEP37) (2); Solute transport > porins > outer membrane porin (OEP40) (3)
